L-tryptophan biosynthesis in Vibrio navarrensis

Class: Amino-acid biosynthesis. Proteins placed by automatic annotation (unreviewed entries).

Sub-pathway: L-tryptophan from chorismate
Step 1 of 5: anthranilate synthase (EC 4.1.3.27). Genes: EA26_06600 (A0A099LU89)
  chorismate + L-glutamine = anthranilate + pyruvate + L-glutamate + H(+) [RHEA:21732]
Step 2 of 5: anthranilate phosphoribosyltransferase (EC 2.4.2.18). Genes: trpD (EA26_06590, A0A099LTN1)
  N-(5-phospho-beta-D-ribosyl)anthranilate + diphosphate = 5-phospho-alpha-D-ribose 1-diphosphate + anthranilate [RHEA:11768]
Step 4 of 5: indole-3-glycerol-phosphate synthase (EC 4.1.1.48); phosphoribosylanthranilate isomerase (EC 5.3.1.24). Genes: trpF (EA26_06585, A0A099LRZ2)
  1-(2-carboxyphenylamino)-1-deoxy-D-ribulose 5-phosphate + H(+) = (1S,2R)-1-C-(indol-3-yl)glycerol 3-phosphate + CO2 + H2O [RHEA:23476]
  N-(5-phospho-beta-D-ribosyl)anthranilate = 1-(2-carboxyphenylamino)-1-deoxy-D-ribulose 5-phosphate [RHEA:21540]
Step 5 of 5: tryptophan synthase (EC 4.2.1.20). Genes: trpA (EA26_06575, A0A099LU86), trpB (EA26_06580, A0A099LUM7)
  (1S,2R)-1-C-(indol-3-yl)glycerol 3-phosphate + L-serine = D-glyceraldehyde 3-phosphate + L-tryptophan + H2O [RHEA:10532]
